RNA biosynthesis > transcriptional regulation > NF-Y transcription factor complex
Medicago truncatula, MapMan bin assignment (PLAZA 5.0)

Identifier: 15.5.49
Parent bin: RNA biosynthesis > transcriptional regulation
Child terms with annotated genes: RNA biosynthesis > transcriptional regulation > NF-Y transcription factor complex > component NF-YA (8); RNA biosynthesis > transcriptional regulation > NF-Y transcription factor complex > component NF-YB (17); RNA biosynthesis > transcriptional regulation > NF-Y transcription factor complex > component NF-YC (6)

RNA biosynthesis > transcriptional regulation > NF-Y transcription factor complex > component NF-YA (8):
- Medtr8g037270
- Medtr1g056530
- Medtr2g030170
- Medtr2g041090
- Medtr2g099490
- Medtr3g061510
- Medtr7g106450
- Medtr8g019540

RNA biosynthesis > transcriptional regulation > NF-Y transcription factor complex > component NF-YB (17):
- Medtr3g058980
- Medtr8g091720
- Medtr2g026710
- Medtr8g093920
- Medtr1g088860
- Medtr1g039040
- Medtr1g083070
- Medtr7g100650
- Medtr1g072790
- Medtr4g119500
- Medtr5g095900
- Medtr4g133952
- Medtr1g029070
- Medtr7g061270
- Medtr0392s0020
- Medtr4g133938
- Medtr5g095740

RNA biosynthesis > transcriptional regulation > NF-Y transcription factor complex > component NF-YC (6):
- Medtr1g082660
- Medtr2g023340
- Medtr2g081600
- Medtr2g081630
- Medtr3g099180
- Medtr7g113680
